Pentose phosphate pathway in Methanothrix soehngenii GP6

Genome GCF_000204415.1 (Euryarchaeota); 1 of 8 orthologous groups present.

- RpiA, Ribose 5-phosphate isomerase A (COG0120; EC 5.3.1.6): MCON_RS13260 (WP_013720455.1, 232 aa)
  aldehydo-D-ribose 5-phosphate = D-ribulose 5-phosphate
Not found in this genome: Zwf (COG0364), Pgl (COG0363), Gnd (COG0362), Rpe (COG0036), RpiB (COG0698), TktA (COG0021), TalB (COG0176)
